# RNA biosynthesis > DNA-dependent RNA polymerase (Pol) complexes > Pol I-V shared regulatory components

Organism: Oryza brachyantha
Source: MapMan bin assignment (PLAZA 5.0)

RNA biosynthesis > DNA-dependent RNA polymerase (Pol) complexes > Pol I-V shared regulatory components > subunit 3 (1):
OB09G10310

RNA biosynthesis > DNA-dependent RNA polymerase (Pol) complexes > Pol I-V shared regulatory components > subunit 12 (1):
- OB04G16410

RNA biosynthesis > DNA-dependent RNA polymerase (Pol) complexes > Pol I-V shared regulatory components > subunit 4 (2):
- LOC102702725 (DNA-directed RNA polymerases IV and V subunit 4)
- LOC102707185 (DNA-directed RNA polymerase II subunit 4)

RNA biosynthesis > DNA-dependent RNA polymerase (Pol) complexes > Pol I-V shared regulatory components > subunit 5 (4):
LOC102701668 LOC102717295 OB04G24080 OB12G12650

RNA biosynthesis > DNA-dependent RNA polymerase (Pol) complexes > Pol I-V shared regulatory components > subunit 6 (2):
- LOC102701837 (DNA-directed RNA polymerases II, IV and V subunit 6A-like)
- OB03G33140

RNA biosynthesis > DNA-dependent RNA polymerase (Pol) complexes > Pol I-V shared regulatory components > subunit 7 (2):
- LOC102719957 (DNA-directed RNA polymerase II subunit RPB7)
- LOC102700523 (DNA-directed RNA polymerase V subunit 7-like)

RNA biosynthesis > DNA-dependent RNA polymerase (Pol) complexes > Pol I-V shared regulatory components > subunit 8 (2):
LOC102719924, OB06G33640

RNA biosynthesis > DNA-dependent RNA polymerase (Pol) complexes > Pol I-V shared regulatory components > subunit 9 (3):
LOC102699477, LOC102719722, LOC102709479

RNA biosynthesis > DNA-dependent RNA polymerase (Pol) complexes > Pol I-V shared regulatory components > subunit 10 (2):
- LOC102713947 (DNA-directed RNA polymerase subunit 10-like protein)
- OB12G14650

RNA biosynthesis > DNA-dependent RNA polymerase (Pol) complexes > Pol I-V shared regulatory components > subunit 11 (3):
OB03G45530 LOC102701958 OB07G13530

Identifier: 15.1.6
Parent bin: RNA biosynthesis > DNA-dependent RNA polymerase (Pol) complexes
Child terms with annotated genes: RNA biosynthesis > DNA-dependent RNA polymerase (Pol) complexes > Pol I-V shared regulatory components > subunit 3 (1); RNA biosynthesis > DNA-dependent RNA polymerase (Pol) complexes > Pol I-V shared regulatory components > subunit 12 (1); RNA biosynthesis > DNA-dependent RNA polymerase (Pol) complexes > Pol I-V shared regulatory components > subunit 4 (2); RNA biosynthesis > DNA-dependent RNA polymerase (Pol) complexes > Pol I-V shared regulatory components > subunit 5 (4); RNA biosynthesis > DNA-dependent RNA polymerase (Pol) complexes > Pol I-V shared regulatory components > subunit 6 (2); RNA biosynthesis > DNA-dependent RNA polymerase (Pol) complexes > Pol I-V shared regulatory components > subunit 7 (2); RNA biosynthesis > DNA-dependent RNA polymerase (Pol) complexes > Pol I-V shared regulatory components > subunit 8 (2); RNA biosynthesis > DNA-dependent RNA polymerase (Pol) complexes > Pol I-V shared regulatory components > subunit 9 (3); RNA biosynthesis > DNA-dependent RNA polymerase (Pol) complexes > Pol I-V shared regulatory components > subunit 10 (2); RNA biosynthesis > DNA-dependent RNA polymerase (Pol) complexes > Pol I-V shared regulatory components > subunit 11 (3)
